MapMan bin: Cell wall organisation > cellulose > cellulose synthase complex (CSC) > microtubule-dependent CSC insertion > regulatory protein (CSI)
Species: Lonicera japonica
Database: MapMan bin assignment (PLAZA 5.0)
Identifier: 21.1.1.4.2
Parent bin: Cell wall organisation > cellulose > cellulose synthase complex (CSC) > microtubule-dependent CSC insertion

Genes assigned to this bin (2):
- Lj4C880G9
- Lj7A344T47
